# RNA biosynthesis > transcriptional regulation > bZIP  transcription factor superfamily

Organism: Triticum aestivum
Source: MapMan bin assignment (PLAZA 5.0)

RNA biosynthesis > transcriptional regulation > bZIP  transcription factor superfamily > transcription factor (bZIP) (228):
LOC100136995, LOC100136996, LOC100136997, LOC100137010, LOC100146100, LOC100192170, LOC100192171, LOC100192173, LOC100270661, LOC100415855, LOC100682507, LOC123039579, LOC123040580, LOC123042320, LOC123043686, LOC123043995, LOC123048661, LOC123048872, LOC123050068, LOC123050257, LOC123050491, LOC123050493, LOC123051555, LOC123052644, LOC123055592,
LOC123057522, LOC123058120, LOC123058691, LOC123060857, LOC123061268, LOC123062092, LOC123062383, LOC123062667, LOC123062668, LOC123062669, LOC123062670, LOC123062721, LOC123065814, LOC123065957, LOC123065958, LOC123065959, LOC123065961, LOC123067431, LOC123069043, LOC123069816, LOC123070816, LOC123071159, LOC123071489, LOC123071541, LOC123074300,
LOC123074883, LOC123075004, LOC123075006, LOC123078334, LOC123079209, LOC123079517, LOC123079879, LOC123081884, LOC123082107, LOC123085734, LOC123086554, LOC123086604, LOC123089486, LOC123091318, LOC123091399, LOC123091454, LOC123092271, LOC123092821, LOC123093559, LOC123094241, LOC123094639, LOC123094851, LOC123094888, LOC123096425, LOC123097541,
LOC123097610, LOC123098111, LOC123099370, LOC123099969, LOC123100443, LOC123100547, LOC123102034, LOC123102303, LOC123102864, LOC123102966, LOC123103129, LOC123103462, LOC123104058, LOC123104396, LOC123105411, LOC123106808, LOC123107461, LOC123107566, LOC123107885, LOC123108139, LOC123108348, LOC123110151, LOC123110445, LOC123111118, LOC123111303,
LOC123111322, LOC123112190, LOC123112713, LOC123113682, LOC123115917, LOC123116329, LOC123116595, LOC123116705, LOC123117040, LOC123119100, LOC123119178, LOC123119482, LOC123120028, LOC123120108, LOC123120410, LOC123120430, LOC123121151, LOC123122191, LOC123122225, LOC123123208, LOC123124547, LOC123124953, LOC123125288, LOC123125534, LOC123125607,
LOC123125882, LOC123127198, LOC123127245, LOC123127525, LOC123128583, LOC123130897, LOC123132070, LOC123132541, LOC123132626, LOC123134023, LOC123134460, LOC123134785, LOC123136096, LOC123136613, LOC123136934, LOC123137093, LOC123137505, LOC123138454, LOC123141379, LOC123143601, LOC123144125, LOC123144357, LOC123144626, LOC123145373, LOC123145706,
LOC123146965, LOC123146978, LOC123147097, LOC123147102, LOC123148150, LOC123148423, LOC123148658, LOC123149300, LOC123149628, LOC123149675, LOC123151182, LOC123152173, LOC123152270, LOC123155609, LOC123155670, LOC123157445, LOC123158615, LOC123159001, LOC123159972, LOC123160051, LOC123160291, LOC123160873, LOC123162031, LOC123162530, LOC123163826,
LOC123164857, LOC123164913, LOC123165557, LOC123166216, LOC123166894, LOC123167095, LOC123168259, LOC123168344, LOC123168701, LOC123169589, LOC123170191, LOC123170763, LOC123171219, LOC123171659, LOC123172650, LOC123182010, LOC123182152, LOC123182414, LOC123183194, LOC123184688, LOC123184877, LOC123186279, LOC123187479, LOC123187748, LOC123188645,
LOC123189642, LOC123190476, LOC123190899, LOC123190901, LOC123191714, LOC125179615, LOC542940, LOC542951, LOC542952, LOC543178, LOC543188, LOC543225, LOC543320, LOC606369, LOC606370, TraesCS1B03G1183100, TraesCS2B03G0401500, TraesCS2D03G0306500, TraesCS4A03G0741900, TraesCS4D03G0229100, TraesCS5A03G0025800, TraesCS5A03G1153400, TraesCS5B03G0020400, TraesCS5B03G0471500, TraesCS6A03G0200000,
TraesCS7A03G0947000, TraesCS7B03G0792100, TraesCS7D03G0974700

RNA biosynthesis > transcriptional regulation > bZIP  transcription factor superfamily > transcription factor (DOG) (9):
- LOC100682420 (protein DELAY OF GERMINATION 1)
- LOC123058586 (protein DOG1-like 3)
- LOC123064969 (protein DELAY OF GERMINATION 1)
- LOC123065688 (protein DOG1-like 3)
- LOC123074770 (protein DOG1-like 3)
- LOC123077400 (protein DELAY OF GERMINATION 1)
- LOC123098637 (transcription factor TGA9)
- LOC123176387 (transcription factor TGA9)
- LOC123181240 (transcription factor TGA9-like)

RNA biosynthesis > transcriptional regulation > bZIP  transcription factor superfamily > transcription factor (HY5) (7):
LOC123060540 LOC123077618 LOC123127245 LOC123136934 LOC123144357 LOC123148150 LOC123163826

RNA biosynthesis > transcriptional regulation > bZIP  transcription factor superfamily > TGA transcription factor activity (44):
LOC123161234 LOC123144220 LOC123103056 LOC123170285 LOC123191714 LOC123047204 LOC123079489 LOC123051494 LOC123043615 LOC123121929 LOC123135024 LOC123132644 LOC123063461 LOC123096653 LOC123097636 LOC123062673 LOC123120298 LOC123124675 LOC123149981 LOC123190855 LOC123166216 LOC123091693 LOC123085712 LOC123072472 LOC123182179
LOC123112410 LOC123086349 LOC123092295 LOC123061123 LOC123111232 LOC123080695 LOC123187416 LOC123078203 LOC123136739 LOC543179 LOC123104171 LOC123088791 LOC123057950 LOC123062352 LOC123079824 LOC543403 LOC123106936 LOC123071491 LOC123055007

Identifier: 15.5.4
Parent bin: RNA biosynthesis > transcriptional regulation
Child terms with annotated genes: RNA biosynthesis > transcriptional regulation > bZIP  transcription factor superfamily > transcription factor (bZIP) (228); RNA biosynthesis > transcriptional regulation > bZIP  transcription factor superfamily > transcription factor (DOG) (9); RNA biosynthesis > transcriptional regulation > bZIP  transcription factor superfamily > transcription factor (HY5) (7); RNA biosynthesis > transcriptional regulation > bZIP  transcription factor superfamily > TGA transcription factor activity (44)
